EMBL GEMs Simiduia agarivorans SA1 DSM 21679: Transport, extracellular
Organism: Simiduia agarivorans SA1 DSM 21679
29 reactions and 24 genes.
The model file names no subsystems; reactions are grouped by the subsystem or pathway that their identifiers have in BiGG, VMH, KEGG or MetaCyc, so a group may be only a fragment of its pathway.

1. Acetaldehyde reversible transport
   Acetaldehyde [extracellular space] ⇌ Acetaldehyde [cytosol]
   Genes: none (spontaneous)

2. L alanine reversible transport via proton symport
   L-Alanine [extracellular space] + H+ [extracellular space] ⇌ L-Alanine [cytosol] + H+ [cytosol]
   Genes: WP_015046150.1 or WP_042455366.1

3. Alanine-Sodium symporter
   L-Alanine [extracellular space] + Sodium [extracellular space] → L-Alanine [cytosol] + Sodium [cytosol]
   Genes: WP_042455366.1

4. L arganine reversible transport via proton symport
   L-Arginine [extracellular space] + H+ [extracellular space] → L-Arginine [cytosol] + H+ [cytosol]
   Genes: WP_015048184.1

5. ARGtiDF
   L-Arginine [extracellular space] ⇌ L-Arginine [cytosol]
   Genes: WP_015048184.1

6. Benzoate transport (diffusion)
   Benzoate [extracellular space] ⇌ Benzoate [cytosol]
   Genes: none (spontaneous)

7. CO2 transporter via diffusion
   CO2 [extracellular space] ⇌ CO2 [cytosol]
   Genes: none (spontaneous)

8. Ethanolamine transport via diffusion  extracellular
   Ethanolamine [extracellular space] ⇌ Ethanolamine [cytosol]

9. L-fucose transport via proton symport
   L-Fucose [extracellular space] + H+ [extracellular space] ⇌ L-Fucose [cytosol] + H+ [cytosol]
   Genes: WP_015046250.1

10. D-glucose transport in via proton symport
   D-Glucose [extracellular space] + H+ [extracellular space] → D-Glucose [cytosol] + H+ [cytosol]
   Genes: WP_015049167.1

11. Glycine reversible transport via proton symport
   Glycine [extracellular space] + H+ [extracellular space] ⇌ Glycine [cytosol] + H+ [cytosol]
   Genes: WP_015046150.1 or WP_042455366.1

12. H2O transport via diffusion
   H2O [extracellular space] ⇌ H2O [cytosol]
   Genes: none (spontaneous)

13. H2St
   Hydrogen sulfide [extracellular space] ⇌ Hydrogen sulfide [cytosol]
   Genes: none (spontaneous)

14. Potassium reversible transport  via proton symport
   H+ [extracellular space] + Potassium [extracellular space] → H+ [cytosol] + Potassium [cytosol]
   Genes: WP_015045817.1 or WP_015046612.1 or WP_015047802.1

15. LYStiDF
   L-Lysine [extracellular space] ⇌ L-Lysine [cytosol]
   Genes: WP_015048184.1

16. Sodium proton antiporter  HNA is 11
   Sodium [cytosol] + H+ [extracellular space] → H+ [cytosol] + Sodium [extracellular space]
   Genes: WP_015046290.1 or WP_015046885.1 or WP_015049136.1 or WP_015049137.1 or WP_015049139.1 or WP_015049140.1

17. Sodium proton antiporter (H:NA is 1.5)
   2 Sodium [cytosol] + 3 H+ [extracellular space] → 3 H+ [cytosol] + 2 Sodium [extracellular space]
   Genes: WP_015045812.1

18. Ammonia reversible transport
   Ammonium [extracellular space] ⇌ Ammonium [cytosol]
   Genes: WP_015047940.1 (can also be spontaneous)

19. O2 transport  diffusion
   O2 [extracellular space] ⇌ O2 [cytosol]
   Genes: none (spontaneous)

20. Ornithine transport via diffusion
   Ornithine [extracellular space] ⇌ Ornithine [cytosol]
   Genes: WP_015048184.1

21. Phosphate reversible transport via symport
   H+ [extracellular space] + Phosphate [extracellular space] ⇌ H+ [cytosol] + Phosphate [cytosol]
   Genes: WP_015048026.1 or WP_015048731.1

22. Pantothenate sodium symporter
   Sodium [extracellular space] + (R)-Pantothenate [extracellular space] ⇌ Sodium [cytosol] + (R)-Pantothenate [cytosol]
   Genes: WP_015047620.1

23. L proline reversible transport via proton symport
   H+ [extracellular space] + L-Proline [extracellular space] ⇌ H+ [cytosol] + L-Proline [cytosol]
   Genes: WP_015047521.1 or WP_015048638.1

24. Na+/Proline-L symporter
   Sodium [extracellular space] + L-Proline [extracellular space] → Sodium [cytosol] + L-Proline [cytosol]
   Genes: WP_015047521.1

25. L-serine via sodium symport
   Sodium [extracellular space] + L-Serine [extracellular space] → Sodium [cytosol] + L-Serine [cytosol]
   Genes: WP_015046662.1

26. SO4t4 2
   2 Sodium [extracellular space] + Sulfate [extracellular space] → 2 Sodium [cytosol] + Sulfate [cytosol]
   Genes: WP_015046383.1

27. Spermidine transport out via proton antiport
   Spermidine [cytosol] + H+ [extracellular space] → H+ [cytosol] + Spermidine [extracellular space]
   Genes: WP_015047145.1

28. L-threonine  via sodium symport
   Sodium [extracellular space] + L-Threonine [extracellular space] → Sodium [cytosol] + L-Threonine [cytosol]
   Genes: WP_015046662.1

29. Urea transport via facilitate diffusion
   Urea [extracellular space] ⇌ Urea [cytosol]